One subsystem of EMBL GEMs Jannaschia pohangensis DSM 19073, a genome-scale metabolic model of Jannaschia pohangensis DSM 19073: 3 reactions and 4 genes.
The model file names no subsystems; reactions are grouped by the subsystem or pathway that their identifiers have in BiGG, VMH, KEGG or MetaCyc, so a group may be only a fragment of its pathway.

- ATP + Bicarbonate + Pyruvate => ADP + H+ + Oxaloacetate + Phosphate in the cytosol. Pyruvate carboxylase (EC 6.4.1.1), encoded by WP_092777949.1.
- NAD+ + Dihydrolipoamide => H+ + NADH + Lipoamide in the cytosol. Pyruvate dehydrogenase (dihydrolipoamide dehydrogenase) reversible (EC 1.8.1.4), encoded by WP_092777334.1 or WP_092781742.1.
- 2-Oxoglutarate + H+ + Lipoamide <=> CO2 + S Succinyldihydrolipoamide in the cytosol. Oxoglutarate dehydrogenase (lipoamide) (EC 1.2.4.2), encoded by WP_092781728.1.

Subsystem: TCA cycle